Organism: Pseudonocardia hierapolitana. Proteins placed by automatic annotation (unreviewed entries).

Sub-pathway: UDP-N-acetyl-alpha-D-glucosamine from N-acetyl-alpha-D-glucosamine 1-phosphate
Step 1 of 1: UDP-N-acetylglucosamine diphosphorylase (EC 2.7.7.23); glucosamine-1-phosphate N-acetyltransferase (EC 2.3.1.157). Genes: glmU (FHX44_112463, A0A561SNX8)
  N-acetyl-alpha-D-glucosamine 1-phosphate + UTP + H(+) = UDP-N-acetyl-alpha-D-glucosamine + diphosphate [RHEA:13509]
  alpha-D-glucosamine 1-phosphate + acetyl-CoA = N-acetyl-alpha-D-glucosamine 1-phosphate + CoA + H(+) [RHEA:13725]

Pathway: UDP-N-acetyl-alpha-D-glucosamine biosynthesis (nucleotide-sugar biosynthesis) in Pseudonocardia hierapolitana.
